D-Glutamine and D-glutamate metabolism in unclassified Oscillospiraceae (metagenomic species pangenome msp_1626)
Subsystem of Gut microbiome atlas model msp_1626, a genome-scale metabolic model of unclassified Oscillospiraceae (metagenomic species pangenome msp_1626). It holds 3 reactions.
The model file names no subsystems; reactions are grouped by the subsystem or pathway that their identifiers have in BiGG, VMH, KEGG or MetaCyc, so a group may be only a fragment of its pathway.

1. L-Glutamate racemase (rxn00193), EC 5.1.1.3
   L-Glutamate <=> D-Glutamate  (cytosol)

2. UDP-N-acetylmuramoyl-L-alanine:D-glutamate ligase(ADP-forming) (rxn02008), EC 6.3.2.9
   ATP + D-Glutamate + UDP-N-acetylmuramoyl-L-alanine => ADP + Phosphate + H+ + UDP-N-acetylmuramoyl-L-alanyl-D-glutamate  (cytosol)

3. UDP-N-acetylmuramate:L-alanine ligase (ADP-forming) (rxn02286), EC 6.3.2.8
   ATP + L-Alanine + UDP-MurNAc => ADP + Phosphate + H+ + UDP-N-acetylmuramoyl-L-alanine  (cytosol)